Galactose metabolism in Anaerorhabdus furcosa ATCC 25662
Subsystem of EMBL GEMs Anaerorhabdus furcosa ATCC 25662, a genome-scale metabolic model of Anaerorhabdus furcosa ATCC 25662. It holds 3 reactions and 1 gene.
The model file names no subsystems; reactions are grouped by the subsystem or pathway that their identifiers have in BiGG, VMH, KEGG or MetaCyc, so a group may be only a fragment of its pathway.

1. Galactose 1 phosphate uridylyltransferase (GALT), EC 2.7.7.64
   Alpha-D-Galactose 1-phosphate + H+ + UTP ⇌ Diphosphate + UDPgalactose  (cytosol)
   Genes: WP_078711951.1

2. Beta-glucuronidase (tryptophanyl) (GLCAASE3)
   H2O + Tryptophanyl-beta-D-glucuronide → D-Glucuronate + H+ + L-Tryptophan  (cytosol)

3. Glucuronosyltransferase (tryptophanyl) (GLCURT)
   L-Tryptophan + UDP-D-glucuronate ⇌ UDP + Tryptophanyl-beta-D-glucuronide  (cytosol)